Pentose phosphate pathway in Nocardiopsis gilva YIM 90087

Class: Carbohydrate degradation. Proteins placed by automatic annotation (unreviewed entries).

Sub-pathway: D-glyceraldehyde 3-phosphate and beta-D-fructose 6-phosphate from D-ribose 5-phosphate and D-xylulose 5-phosphate (non-oxidative stage)
Step 2 of 3: transaldolase (EC 2.2.1.2). Genes: tal (CDO52_18720, A0A223S8W3)
  D-sedoheptulose 7-phosphate + D-glyceraldehyde 3-phosphate = D-erythrose 4-phosphate + beta-D-fructose 6-phosphate [RHEA:17053]

Sub-pathway: D-ribulose 5-phosphate from D-glucose 6-phosphate (oxidative stage)
Step 1 of 3: glucose-6-phosphate dehydrogenase (NADP(+)) (EC 1.1.1.49); glucose-6-phosphate dehydrogenase [NAD(P)(+)] (EC 1.1.1.363). Genes: zwf (CDO52_15300, A0A223S763), zwf (CDO52_18725, A0A223S8W9)
  D-glucose 6-phosphate + NADP(+) = 6-phospho-D-glucono-1,5-lactone + NADPH + H(+) [RHEA:15841]
Step 2 of 3: 6-phosphogluconolactonase (EC 3.1.1.31). Genes: pgl (CDO52_18735, A0A223S8X4)
  6-phospho-D-glucono-1,5-lactone + H2O = 6-phospho-D-gluconate + H(+) [RHEA:12556]
